GDP-alpha-D-mannose biosynthesis in Blastomyces gilchristii SLH14081

Class: Nucleotide-sugar biosynthesis. Proteins placed by automatic annotation (unreviewed entries).

Sub-pathway: alpha-D-mannose 1-phosphate from D-fructose 6-phosphate
Step 1 of 2: mannose-6-phosphate isomerase (EC 5.3.1.8). Genes: BDBG_03815 (A0A179UMY9)
  D-mannose 6-phosphate = D-fructose 6-phosphate [RHEA:12356]
Step 2 of 2: phosphomannomutase (EC 5.4.2.8). Genes: BDBG_01752 (A0A179UDV2)
  alpha-D-mannose 1-phosphate = D-mannose 6-phosphate [RHEA:11140]

Sub-pathway: GDP-alpha-D-mannose from alpha-D-mannose 1-phosphate (GTP route)
Step 1 of 1: mannose-1-phosphate guanylyltransferase (EC 2.7.7.13). Genes: BDBG_07224 (A0A179UX42)
  alpha-D-mannose 1-phosphate + GTP + H(+) = GDP-alpha-D-mannose + diphosphate [RHEA:15229]
